FAD biosynthesis in Lacticaseibacillus nasuensis JCM 17158

Class: Cofactor biosynthesis. Proteins placed by automatic annotation (unreviewed entries).

Sub-pathway: FAD from FMN
Step 1 of 1: FAD synthase (EC 2.7.7.2). Genes: FD02_GL001779 (A0A0R1K198)
  FMN + ATP + H(+) = FAD + diphosphate [RHEA:17237]
Step 1 of 1: FAD synthase (EC 2.7.7.2); riboflavin kinase (EC 2.7.1.26). Genes: FD02_GL000973 (A0A0R1JST4)
  FMN + ATP + H(+) = FAD + diphosphate [RHEA:17237]
  riboflavin + ATP = FMN + ADP + H(+) [RHEA:14357]
